PGAM4: predicted functional interactions
Reactome functional interaction network. Organism: Homo sapiens.

PGAM4 has a predicted functional interaction (classifier score) with BPGM (0.94), PGAM1 (0.94), PGAM2 (0.94).